# Vesicle trafficking > post-Golgi trafficking > clathrin coated vesicle (CCV) machinery > CCV plasma membrane detachment

Organism: Lolium perenne
Source: MapMan bin assignment (PLAZA 5.0)

Vesicle trafficking > post-Golgi trafficking > clathrin coated vesicle (CCV) machinery > CCV plasma membrane detachment > dynamin (DRP2) (3):
V3.Lp_chr6_0G15608 V3.Lp_chr7_0.1G5708 V3.Lp_chr7_0.1G2550

Identifier: 22.3.1.9
Parent bin: Vesicle trafficking > post-Golgi trafficking > clathrin coated vesicle (CCV) machinery
Child terms with annotated genes: Vesicle trafficking > post-Golgi trafficking > clathrin coated vesicle (CCV) machinery > CCV plasma membrane detachment > dynamin (DRP2) (3)
